One subsystem of EMBL GEMs Spirosoma luteum DSM 19990, a genome-scale metabolic model of Spirosoma luteum DSM 19990: 20 reactions and 25 genes.
The model file names no subsystems; reactions are grouped by the subsystem or pathway that their identifiers have in BiGG, VMH, KEGG or MetaCyc, so a group may be only a fragment of its pathway.

- Ethanol + NADP+ <-> Acetaldehyde + H+ + NADPH in the cytosol. Alcohol dehydrogenase (ethanol, NADP) (EC 1.1.1.1, 1.1.1.184, 1.1.1.2), encoded by WP_018617942.1 or WP_018618968.1.
- D-Glycerate 2-phosphate <-> H2O + Phosphoenolpyruvate in the cytosol. Enolase (EC 4.2.1.11), encoded by WP_026260628.1.
- ADP + H+ + Phosphoenolpyruvate -> ATP + Pyruvate in the cytosol. Pyruvate kinase (EC 2.7.1.40), encoded by WP_018617788.1 or WP_026261101.1.
- Beta D glucose 6 phosphate <-> D-Fructose 6-phosphate in the cytosol. Glucose 6 phosphate isomerase (EC 5.3.1.9), no gene assigned.
- ATP + D-Fructose 6-phosphate -> ADP + D-Fructose 1,6-bisphosphate + H+ in the cytosol. Phosphofructokinase (EC 2.7.1.11), encoded by WP_018618282.1.
- D-Fructose 1,6-bisphosphate <-> Dihydroxyacetone phosphate + Glyceraldehyde 3-phosphate in the cytosol. Fructose-bisphosphate aldolase (EC 4.1.2.13), encoded by WP_018622032.1.
- Dihydroxyacetone phosphate <-> Glyceraldehyde 3-phosphate in the cytosol. Triose-phosphate isomerase (EC 5.3.1.1), encoded by WP_018617740.1 or WP_018621984.1.
- Glyceraldehyde 3-phosphate + NAD+ + Phosphate <-> 3-Phospho-D-glyceroyl phosphate + H+ + NADH in the cytosol. Glyceraldehyde-3-phosphate dehydrogenase (EC 1.2.1.59), encoded by WP_018621076.1.
- 3-Phospho-D-glyceroyl phosphate + H+ + NADPH -> Glyceraldehyde 3-phosphate + NADP+ + Phosphate in the cytosol. Glyceraldehyde-3-phosphate dehydrogenase (NAD(P)+) (phosphorylating) (EC 1.2.1.59), encoded by WP_018621076.1.
- 3-Phospho-D-glycerate + ATP <-> 3-Phospho-D-glyceroyl phosphate + ADP in the cytosol. Phosphoglycerate kinase (EC 2.7.2.3), encoded by WP_018617740.1.
- D-Fructose 1,6-bisphosphate + H2O -> D-Fructose 6-phosphate + Phosphate in the cytosol. Fructose-bisphosphatase (EC 3.1.3.11), encoded by WP_018618453.1.
- D-Glucose 6-phosphate <-> D-Fructose 6-phosphate in the cytosol. Glucose-6-phosphate isomerase (EC 5.3.1.9), encoded by WP_018618222.1.
- NAD+ + Dihydrolipolprotein -> H+ + NADH + Lipoylprotein in the cytosol. Glycine-cleavage complex (EC 1.8.1.4), encoded by WP_018617707.1.
- ATP + D-Glucose -> ADP + D-Glucose 6-phosphate + H+ in the cytosol. Hexokinase (D-glucose:ATP) (EC 2.7.1.2), encoded by WP_018617795.1 or WP_018619289.1 or WP_018619551.1.
- D-Glycerate 2-phosphate <-> 3-Phospho-D-glycerate in the cytosol. Phosphoglycerate mutase (EC 5.4.2.12), encoded by WP_018619828.1 or WP_026260630.1 or WP_026260732.1.
- Glycogen -> Branching glycogen in the cytosol. 1,4-alpha-glucan branching enzyme (glycogen -> bglycogen) (EC 2.4.1.18), encoded by WP_018622657.1.
- Branching glycogen -> Glycogen in the cytosol. Glycogen debranching enzyme (bglycogen -> glycogen) (EC 2.4.1.18), encoded by WP_018619101.1.
- Glycogen + Phosphate -> D-Glucose 1-phosphate in the cytosol. Glycogen phosphorylase, encoded by WP_018621348.1 or WP_018622657.1.
- ATP + D-Glucose 1-phosphate + H+ -> ADPglucose + Diphosphate in the cytosol. Glucose-1-phosphate adenylyltransferase (EC 2.7.7.27), encoded by WP_018620729.1.
- ADPglucose -> ADP + Glycogen + H+ in the cytosol. Glycogen synthase (ADPGlc) (EC 2.4.1.21), encoded by WP_018620002.1 or WP_018621355.1.

Genes: WP_018617942.1, WP_018618968.1, WP_026260628.1, WP_018622032.1, WP_018618453.1, WP_018621076.1, WP_018617707.1, WP_018622657.1, WP_018621348.1, WP_018620002.1, WP_018621355.1, WP_018619101.1, WP_018620729.1, WP_018617795.1, WP_018619289.1, WP_018619551.1, WP_018618282.1, WP_018618222.1, WP_018617740.1, WP_018619828.1, WP_026260630.1, WP_026260732.1, WP_018617788.1, WP_026261101.1, WP_018621984.1

Subsystem: Glycolysis / Gluconeogenesis